Pathway: Glutathione metabolism - Enterococcus mundtii
KEGG pathway emu00480
Organism: Enterococcus mundtii (Prokaryotes > Bacteria > Bacilli > Enterococcus)
Derived from the reference map by orthology, which does not show that the pathway is active here.
Class: Metabolism > Metabolism of other amino acids

Glutathione biosynthesis, glutamate => glutathione (module M00118, partly present):
(1) L-Glutamate => gamma-L-Glutamyl-L-cysteine. ATP + L-Glutamate + L-Cysteine <=> ADP + Orthophosphate + gamma-L-Glutamyl-L-cysteine (R00894, EC 6.3.2.2). Catalysed by glutamate---cysteine ligase: EMQU_0138.
(2) gamma-L-Glutamyl-L-cysteine => Glutathione. ATP + gamma-L-Glutamyl-L-cysteine + Glycine <=> ADP + Orthophosphate + Glutathione (R00497, EC 6.3.2.3). Catalysed by glutamate---cysteine ligase / glutathione synthase: EMQU_0138.

Further reactions:
- NADPH + Glutathione disulfide => NADP+ + Glutathione. 2 Glutathione + NADP+ <=> Glutathione disulfide + NADPH + H+ (R00115, EC 1.8.1.7). Catalysed by glutathione reductase (NADPH): EMQU_2860.
- Glutathione => Glutathione disulfide. Hydrogen peroxide + 2 Glutathione <=> Glutathione disulfide + 2 H2O (R00274, EC 1.11.1.9). Catalysed by glutathione peroxidase: EMQU_0439.
- NADP+ => NADPH. 6-Phospho-D-gluconate + NADP+ <=> D-Ribulose 5-phosphate + CO2 + NADPH + H+ (R01528, EC 1.1.1.44). Catalysed by 6-phosphogluconate dehydrogenase: gnd (EMQU_1009).
- NADP+ => NADPH. beta-D-Glucose 6-phosphate + NADP+ <=> D-Glucono-1,5-lactone 6-phosphate + NADPH + H+ (R02736, EC 1.1.1.363, 1.1.1.49). Catalysed by glucose-6-phosphate 1-dehydrogenase: zwf (EMQU_0868).

Compounds on the reference map, across all species:
NADPH; NADP+; Acetyl-CoA; L-Glutamate; Glycine; Glutathione; Ascorbate; L-Ornithine; L-Cysteine; Glutathione disulfide; Putrescine; L-Amino acid; Spermidine; gamma-L-Glutamyl-L-cysteine; Spermine; RX; Cys-Gly; Cadaverine; 5-Oxoproline; Trypanothione; R-S-Glutathione; Trypanothione disulfide; Bis-gamma-glutamylcystine; (5-L-Glutamyl)-L-amino acid; Dehydroascorbate; S-Substituted L-cysteine; S-Substituted N-acetyl-L-cysteine; R-S-Cysteinylglycine; Glutathionylspermidine; Glutathionylspermine; Bis(glutathionyl)spermine; Bis(glutathionyl)spermine disulfide; Aminopropylcadaverine; Glutathionylaminopropylcadaverine; Homotrypanothione; Homotrypanothione disulfide; Tryparedoxin; Tryparedoxin disulfide

Related pathways:
- Arginine biosynthesis; Alanine, aspartate and glutamate metabolism; Cysteine and methionine metabolism; Taurine and hypotaurine metabolism; Cyanoamino acid metabolism
